# Pentose phosphate pathway - Flavihumibacter fluvii
KEGG pathway flc00030
Organism: Flavihumibacter fluvii (Prokaryotes > Bacteria > Bacteroidota > Flavihumibacter)
Projected from a reference pathway through KEGG orthologs, so not all of it need apply to this organism.
Class: Metabolism > Carbohydrate metabolism

The pentose phosphate pathway is a process of glucose turnover that produces NADPH as reducing equivalents and pentoses as essential parts of nucleotides. There are two different phases in the pathway. One is irreversible oxidative phase in which glucose-6P is converted to ribulose-5P by oxidative decarboxylation, and NADPH is generated. The other is reversible non-oxidative phase in which phosphorylated sugars are interconverted to generate xylulose-5P, ribulose-5P, and ribose-5P. Phosphoribosyl pyrophosphate (PRPP) formed from ribose-5P is an activated compound used in the biosynthesis of histidine and purine/pyrimidine nucleotides. This pathway map also shows the Entner-Doudoroff pathway where 6-P-gluconate is dehydrated and then cleaved into pyruvate and glyceraldehyde-3P.

## Pentose phosphate pathway (Pentose phosphate cycle) (module M00004, complete in this genome)
1) beta-D-Glucose 6-phosphate => D-Glucono-1,5-lactone 6-phosphate. beta-D-Glucose 6-phosphate + NADP+ <=> D-Glucono-1,5-lactone 6-phosphate + NADPH + H+ (R02736, EC 1.1.1.363, 1.1.1.49). Catalysed by glucose-6-phosphate 1-dehydrogenase: zwf (KJS93_15820), zwf (KJS93_01850). Alternatively: beta-D-Glucose 6-phosphate + NAD+ <=> D-Glucono-1,5-lactone 6-phosphate + NADH + H+ (R10907, EC 1.1.1.363). Catalysed by glucose-6-phosphate 1-dehydrogenase: zwf.
2) D-Glucono-1,5-lactone 6-phosphate => 6-Phospho-D-gluconate. D-Glucono-1,5-lactone 6-phosphate + H2O <=> 6-Phospho-D-gluconate (R02035, EC 3.1.1.31). Catalysed by 6-phosphogluconolactonase: pgl (KJS93_15825); 6-phosphogluconolactonase: KJS93_05085.
3) 6-Phospho-D-gluconate => D-Ribulose 5-phosphate. 6-Phospho-D-gluconate + NADP+ <=> D-Ribulose 5-phosphate + CO2 + NADPH + H+ (R01528, EC 1.1.1.44). Catalysed by 6-phosphogluconate dehydrogenase: gndA (KJS93_15815). Alternatively: 6-Phospho-D-gluconate + NAD+ <=> D-Ribulose 5-phosphate + CO2 + NADH + H+ (R10221, EC 1.1.1.343). Catalysed by 6-phosphogluconate dehydrogenase: gndA.
4) D-Ribulose 5-phosphate <=> D-Xylulose 5-phosphate (R01529, EC 5.1.3.1). Catalysed by ribulose-phosphate 3-epimerase: rpe (KJS93_04755).
5) From the product of step 3: D-Ribulose 5-phosphate <=> D-Ribose 5-phosphate. D-Ribose 5-phosphate <=> D-Ribulose 5-phosphate (R01056, EC 5.3.1.6). Catalysed by ribose 5-phosphate isomerase A: rpiA (KJS93_04210); ribose 5-phosphate isomerase B: rpiB (KJS93_17290).
6) D-Ribose 5-phosphate + D-Xylulose 5-phosphate <=> Sedoheptulose 7-phosphate + D-Glyceraldehyde 3-phosphate. Sedoheptulose 7-phosphate + D-Glyceraldehyde 3-phosphate <=> D-Ribose 5-phosphate + D-Xylulose 5-phosphate (R01641, EC 2.2.1.1). Catalysed by transketolase: KJS93_13745, KJS93_20610.
7) Sedoheptulose 7-phosphate + D-Glyceraldehyde 3-phosphate <=> D-Erythrose 4-phosphate + D-Fructose 6-phosphate (R08575, EC 2.2.1.2). Catalysed by transaldolase: fsa (KJS93_04510).
8) D-Erythrose 4-phosphate + D-Xylulose 5-phosphate <=> D-Fructose 6-phosphate + D-Glyceraldehyde 3-phosphate. D-Fructose 6-phosphate + D-Glyceraldehyde 3-phosphate <=> D-Erythrose 4-phosphate + D-Xylulose 5-phosphate (R01067, EC 2.2.1.1). Catalysed by transketolase: KJS93_13745, KJS93_20610.
9) D-Fructose 6-phosphate <=> alpha-D-Glucose 6-phosphate. alpha-D-Glucose 6-phosphate <=> D-Fructose 6-phosphate (R13199, EC 5.3.1.9). Catalysed by glucose-6-phosphate isomerase: pgi (KJS93_05945).
10) alpha-D-Glucose 6-phosphate <=> beta-D-Glucose 6-phosphate (R02739, EC 5.3.1.9). Catalysed by glucose-6-phosphate isomerase: pgi.

## Formaldehyde assimilation, ribulose monophosphate pathway (module M00345, partly present)
1) D-Ribulose 5-phosphate + Formaldehyde <=> D-arabino-Hex-3-ulose 6-phosphate (R05338, EC 4.1.2.43). Catalysed by 3-hexulose-6-phosphate synthase: KJS93_07410.
2) D-arabino-Hex-3-ulose 6-phosphate <=> D-Fructose 6-phosphate. Reaction R05339. No gene is listed for this step.
3) D-Fructose 6-phosphate => D-Fructose 1,6-bisphosphate. ATP + D-Fructose 6-phosphate <=> ADP + D-Fructose 1,6-bisphosphate (R00756, EC 2.7.1.11). Catalysed by 6-phosphofructokinase 1: pfkA (KJS93_05470); 6-phosphofructokinase 2: KJS93_05715.
4) D-Fructose 1,6-bisphosphate <=> D-Glyceraldehyde 3-phosphate. D-Fructose 1,6-bisphosphate <=> Glycerone phosphate + D-Glyceraldehyde 3-phosphate (R01068, EC 4.1.2.13). Catalysed by fructose-bisphosphate aldolase, class II: KJS93_20245, fbaA (KJS93_01525); fructose-bisphosphate aldolase, class I: KJS93_01520.

## Further reactions
  2-Dehydro-3-deoxy-6-phospho-D-gluconate <=> D-Glyceraldehyde 3-phosphate + Pyruvate (R05605, EC 4.1.2.14). Catalysed by 2-dehydro-3-deoxyphosphogluconate aldolase / (4S)-4-hydroxy-2-oxoglutarate aldolase: KJS93_04390, eda (KJS93_06915).
  D-Ribose 5-phosphate <=> 5-Phospho-alpha-D-ribose 1-diphosphate. ATP + D-Ribose 5-phosphate <=> AMP + 5-Phospho-alpha-D-ribose 1-diphosphate (R01049, EC 2.7.6.1). Catalysed by ribose-phosphate pyrophosphokinase: KJS93_01730.
  2-Dehydro-3-deoxy-D-gluconate => 2-Dehydro-3-deoxy-6-phospho-D-gluconate. ATP + 2-Dehydro-3-deoxy-D-gluconate <=> ADP + 2-Dehydro-3-deoxy-6-phospho-D-gluconate (R01541, EC 2.7.1.45). Catalysed by 2-dehydro-3-deoxygluconokinase: KJS93_04385.
  D-Fructose 1,6-bisphosphate => D-Fructose 6-phosphate. D-Fructose 1,6-bisphosphate + H2O <=> D-Fructose 6-phosphate + Orthophosphate (R00762, EC 3.1.3.11). Catalysed by fructose-1,6-bisphosphatase I: fbp (KJS93_08400).
  alpha-D-Glucose 6-phosphate <=> beta-D-Fructose 6-phosphate (R02740, EC 5.3.1.9). Catalysed by glucose-6-phosphate isomerase: pgi.
  D-Gluconic acid => 6-Phospho-D-gluconate. ATP + D-Gluconic acid <=> ADP + 6-Phospho-D-gluconate (R01737, EC 2.7.1.12). Catalysed by gluconokinase: KJS93_04335.
  D-Glycerate => 2-Phospho-D-glycerate. D-Glycerate + ATP <=> 2-Phospho-D-glycerate + ADP (R08572, EC 2.7.1.165). Catalysed by glycerate 2-kinase: KJS93_02295.
  D-Glucono-1,5-lactone => D-Gluconic acid. D-Glucono-1,5-lactone + H2O <=> D-Gluconic acid (R01519, EC 3.1.1.17). Catalysed by gluconolactonase: KJS93_09830.
  D-Ribose <=> D-Ribose 5-phosphate. ATP + D-Ribose <=> ADP + D-Ribose 5-phosphate (R01051, EC 2.7.1.15). Catalysed by ribokinase: rbsK (KJS93_06415).
  alpha-D-Ribose 1-phosphate <=> D-Ribose 5-phosphate (R01057, EC 5.4.2.2). Catalysed by phosphoglucomutase: KJS93_06240.
  2-Deoxy-D-ribose 5-phosphate <=> D-Glyceraldehyde 3-phosphate. 2-Deoxy-D-ribose 5-phosphate <=> D-Glyceraldehyde 3-phosphate + Acetaldehyde (R01066, EC 4.1.2.4). Catalysed by deoxyribose-phosphate aldolase: deoC (KJS93_00680).
  Deoxyribose <=> 2-Deoxy-D-ribose 5-phosphate. 2-Deoxy-D-ribose 5-phosphate + ADP <=> Deoxyribose + ATP (R02750, EC 2.7.1.15). Catalysed by ribokinase: rbsK.
  D-Glucose => D-Glucono-1,5-lactone. D-Glucose + Ubiquinone <=> D-Glucono-1,5-lactone + Ubiquinol (R06620, EC 1.1.5.2). Catalysed by quinoprotein glucose dehydrogenase: KJS93_10290, KJS93_15635.

## Other genes on the map
  KJS93_07275: glucose 1-dehydrogenase [K22969; EC 1.1.1.47]

## Compounds on the reference map, across all species
Pyruvate; D-Glucose; D-Fructose 6-phosphate; D-Ribose 5-phosphate; D-Glyceraldehyde 3-phosphate; 5-Phospho-alpha-D-ribose 1-diphosphate; D-Ribose; 3-Phospho-D-glycerate; D-Glucono-1,5-lactone; D-Ribulose 5-phosphate; 2-Dehydro-3-deoxy-D-gluconate; beta-D-Glucose; D-Xylulose 5-phosphate; D-Gluconic acid; D-Glycerate; D-Erythrose 4-phosphate; 6-Phospho-D-gluconate; D-Fructose 1,6-bisphosphate; D-Glyceraldehyde; alpha-D-Ribose 1-phosphate; 2-Phospho-D-glycerate; alpha-D-Glucose 6-phosphate; 2-Deoxy-D-ribose 1-phosphate; 2-Deoxy-D-ribose 5-phosphate; D-Ribose 1,5-bisphosphate; beta-D-Glucose 6-phosphate; D-Ribulose 1,5-bisphosphate; 6-Phospho-2-dehydro-D-gluconate; D-Glucono-1,5-lactone 6-phosphate; Deoxyribose; Sedoheptulose; 2-Amino-2-deoxy-D-gluconate; 2-Dehydro-3-deoxy-6-phospho-D-gluconate; Sedoheptulose 7-phosphate; D-arabino-Hex-3-ulose 6-phosphate; 2-Keto-D-gluconic acid; D-Glucosaminate-6-phosphate

## Modules complete in this genome
  Pentose phosphate pathway (Pentose phosphate cycle) (M00004)
  PRPP biosynthesis, ribose-5P => PRPP (M00005)
  Pentose phosphate pathway, oxidative phase, glucose-6P => ribulose-5P (M00006)
  Pentose phosphate pathway, non-oxidative phase, fructose-6P => ribose-5P (M00007)
  Galacturonate degradation, bacteria, galacturonate => pyruvate + glyceraldehyde-3P (M00631)

## Related pathways
  Glycolysis / Gluconeogenesis; Pentose and glucuronate interconversions; Galactose metabolism; Purine metabolism; Pyrimidine metabolism; Histidine metabolism; Glyoxylate and dicarboxylate metabolism; Vitamin B6 metabolism
